D-ribose degradation in Photobacterium carnosum

Class: Carbohydrate metabolism. Proteins placed by automatic annotation (unreviewed entries).

Sub-pathway: D-ribose 5-phosphate from beta-D-ribopyranose
Step 1 of 2: D-ribose pyranase (EC 5.4.99.62). Genes: rbsD (CIK00_13550, A0A2N4UQM3)
  beta-D-ribopyranose = beta-D-ribofuranose [RHEA:25432]
Step 2 of 2: ribokinase (EC 2.7.1.15). Genes: rbsK (CIK00_13555, A0A2N4UQM7), rbsK (CIK00_13570, A0A2N4UQP7)
  D-ribose + ATP = D-ribose 5-phosphate + ADP + H(+) [RHEA:13697]
